L-lysine degradation via saccharopine pathway in Monodon monoceros

Class: Amino-acid degradation. Proteins placed by automatic annotation (unreviewed entries).

Sub-pathway: glutaryl-CoA from L-lysine
Step 1 of 6: saccharopine dehydrogenase (NADP(+), L-lysine-forming) (EC 1.5.1.8); saccharopine dehydrogenase (NAD(+), L-glutamate-forming) (EC 1.5.1.9). Genes: AASS (A0A8C6B740)
  L-saccharopine + NADP(+) + H2O = L-lysine + 2-oxoglutarate + NADPH + H(+) [RHEA:19373]
  L-saccharopine + NAD(+) + H2O = (S)-2-amino-6-oxohexanoate + L-glutamate + NADH + H(+) [RHEA:24520]
Step 6 of 6: dihydrolipoyllysine-residue succinyltransferase (EC 2.3.1.61). Genes: DLST (A0A8C6BWP1)
  N(6)-[(R)-dihydrolipoyl]-L-lysyl-[protein] + succinyl-CoA = N(6)-[(R)-S(8)-succinyldihydrolipoyl]-L-lysyl-[protein] + CoA [RHEA:15213]
